A KEGG organism pathway
Organism: Yersinia frederiksenii (Prokaryotes > Bacteria > Enterobacteria > Yersinia)
Projected from a reference pathway through KEGG orthologs, so not all of it need apply to this organism.

Reaction sequence 1
1. Chorismate <=> Isochorismate (R01717, EC 5.4.4.2). Catalysed by isochorismate synthase: entC (AW19_2617); menaquinone-specific isochorismate synthase: menF (AW19_1836).
2. Isochorismate => 2-Succinyl-5-enolpyruvyl-6-hydroxy-3-cyclohexene-1-carboxylate. Isochorismate + 2-Oxoglutarate <=> 2-Succinyl-5-enolpyruvyl-6-hydroxy-3-cyclohexene-1-carboxylate + CO2 (R08165, EC 2.2.1.9). Catalysed by 2-succinyl-5-enolpyruvyl-6-hydroxy-3-cyclohexene-1-carboxylate synthase: menD (AW19_1835).
3. 2-Succinyl-5-enolpyruvyl-6-hydroxy-3-cyclohexene-1-carboxylate => (1R,6R)-6-Hydroxy-2-succinylcyclohexa-2,4-diene-1-carboxylate. 2-Succinyl-5-enolpyruvyl-6-hydroxy-3-cyclohexene-1-carboxylate <=> (1R,6R)-6-Hydroxy-2-succinylcyclohexa-2,4-diene-1-carboxylate + Pyruvate (R08166, EC 4.2.99.20). Catalysed by 2-succinyl-6-hydroxy-2,4-cyclohexadiene-1-carboxylate synthase: menH (AW19_1834).
4. (1R,6R)-6-Hydroxy-2-succinylcyclohexa-2,4-diene-1-carboxylate => 2-Succinylbenzoate. 2-Succinylbenzoate + H2O <=> (1R,6R)-6-Hydroxy-2-succinylcyclohexa-2,4-diene-1-carboxylate (R04031, EC 4.2.1.113). Catalysed by o-succinylbenzoate synthase: menC (AW19_1832).
5. 2-Succinylbenzoate => 2-Succinylbenzoyl-CoA. ATP + 2-Succinylbenzoate + CoA <=> AMP + Diphosphate + 2-Succinylbenzoyl-CoA (R04030, EC 6.2.1.26). Catalysed by o-succinylbenzoate---CoA ligase: menE (AW19_1831).
6. 2-Succinylbenzoyl-CoA <=> 1,4-Dihydroxy-2-naphthoyl-CoA. 2-Succinylbenzoyl-CoA <=> 1,4-Dihydroxy-2-naphthoyl-CoA + H2O (R07263, EC 4.1.3.36). Catalysed by naphthoate synthase: menB (AW19_1833).
7. 1,4-Dihydroxy-2-naphthoyl-CoA => 1,4-Dihydroxy-2-naphthoate. 1,4-Dihydroxy-2-naphthoyl-CoA + H2O <=> 1,4-Dihydroxy-2-naphthoate + CoA (R07262, EC 3.1.2.28). Catalysed by 1,4-dihydroxy-2-naphthoyl-CoA hydrolase: ydiI (AW19_1380).
8. 1,4-Dihydroxy-2-naphthoate + all-trans-Polyprenyl diphosphate => Demethylmenaquinol. all-trans-Polyprenyl diphosphate + 1,4-Dihydroxy-2-naphthoate <=> Demethylmenaquinol + Diphosphate + CO2 (R10757, EC 2.5.1.74). Catalysed by 1,4-dihydroxy-2-naphthoate polyprenyltransferase: menA (AW19_3104).
9. Demethylmenaquinol => Menaquinol. Demethylmenaquinol + S-Adenosyl-L-methionine <=> Menaquinol + S-Adenosyl-L-homocysteine (R09736, EC 2.1.1.163). Catalysed by demethylmenaquinone methyltransferase / 2-methoxy-6-polyprenyl-1,4-benzoquinol methylase: ubiE (AW19_2948).

Reaction sequence 2
1. Chorismate <=> 4-Hydroxybenzoate. 4-Hydroxybenzoate + Pyruvate <=> Chorismate (R01302, EC 4.1.3.40). Catalysed by chorismate lyase: ubiC (AW19_2864).
2. 4-Hydroxybenzoate + all-trans-Polyprenyl diphosphate => 4-Hydroxy-3-polyprenylbenzoate. all-trans-Polyprenyl diphosphate + 4-Hydroxybenzoate <=> 4-Hydroxy-3-polyprenylbenzoate + Diphosphate (R05000, EC 2.5.1.39). Catalysed by 4-hydroxybenzoate polyprenyltransferase: ubiA (AW19_2863).
3. 4-Hydroxy-3-polyprenylbenzoate => 2-Polyprenylphenol. 2-Polyprenylphenol + CO2 <=> 4-Hydroxy-3-polyprenylbenzoate (R04985, EC 4.1.1.98). Catalysed by 4-hydroxy-3-polyprenylbenzoate decarboxylase: ubiD (AW19_2939); flavin prenyltransferase: AW19_1885.
4. 2-Polyprenylphenol => 2-Polyprenyl-6-hydroxyphenol. 2-Polyprenylphenol + NADPH + H+ + Oxygen <=> 2-Polyprenyl-6-hydroxyphenol + NADP+ + H2O (R08768, EC 1.14.13.240). Catalysed by 2-polyprenylphenol 6-hydroxylase: AW19_2381.
5. 2-Polyprenyl-6-hydroxyphenol => 2-Polyprenyl-6-methoxyphenol. 2-Polyprenyl-6-hydroxyphenol + S-Adenosyl-L-methionine <=> 2-Polyprenyl-6-methoxyphenol + S-Adenosyl-L-homocysteine (R08769, EC 2.1.1.222). Catalysed by 2-polyprenyl-6-hydroxyphenyl methylase / 3-demethylubiquinone-9 3-methyltransferase: ubiG (AW19_1822).
6. 2-Polyprenyl-6-methoxyphenol => 2-Methoxy-6-all-trans-polyprenyl-1,4-benzoquinol. 2-Polyprenyl-6-methoxyphenol + Oxygen <=> 2-Methoxy-6-all-trans-polyprenyl-1,4-benzoquinol + H2O (R12658, EC 1.14.13.-). Catalysed by 2-octaprenyl-6-methoxyphenol hydroxylase: ubiH (AW19_2382).
7. 2-Methoxy-6-all-trans-polyprenyl-1,4-benzoquinol => 5-Methoxy-2-methyl-3-(all-trans-polyprenyl)benzene-1,4-diol. S-Adenosyl-L-methionine + 2-Methoxy-6-all-trans-polyprenyl-1,4-benzoquinol <=> S-Adenosyl-L-homocysteine + 5-Methoxy-2-methyl-3-(all-trans-polyprenyl)benzene-1,4-diol (R09737, EC 2.1.1.201). Catalysed by demethylmenaquinone methyltransferase / 2-methoxy-6-polyprenyl-1,4-benzoquinol methylase: ubiE.
8. 5-Methoxy-2-methyl-3-(all-trans-polyprenyl)benzene-1,4-diol => 3-Demethylubiquinol. 5-Methoxy-2-methyl-3-(all-trans-polyprenyl)benzene-1,4-diol + Reduced acceptor + Oxygen <=> 3-Demethylubiquinol + Acceptor + H2O (R12067, EC 1.14.99.60). Catalysed by 3-demethoxyubiquinol 3-hydroxylase: ubiF (AW19_468).
9. 3-Demethylubiquinol => Ubiquinol. S-Adenosyl-L-methionine + 3-Demethylubiquinol <=> S-Adenosyl-L-homocysteine + Ubiquinol (R12657, EC 2.1.1.64). Catalysed by 2-polyprenyl-6-hydroxyphenyl methylase / 3-demethylubiquinone-9 3-methyltransferase: ubiG.

Reaction sequence 3
1. Chorismate <=> 4-Hydroxybenzoate. Reaction R01302 (ubiC), as in step 1 of reaction sequence 2.
2. 4-Hydroxybenzoate + all-trans-Polyprenyl diphosphate => 4-Hydroxy-3-polyprenylbenzoate. Reaction R05000 (ubiA), as in step 2 of reaction sequence 2.
3. 4-Hydroxy-3-polyprenylbenzoate => 2-Polyprenylphenol. Reaction R04985 (ubiD, AW19_1885), as in step 3 of reaction sequence 2.
4. 2-Polyprenylphenol => 2-Polyprenyl-6-hydroxyphenol. 2-Polyprenylphenol + Prephenate + Acceptor <=> 2-Polyprenyl-6-hydroxyphenol + Phenylpyruvate + CO2 + Reduced acceptor (R13439, EC 1.97.1.15). Catalysed by 2-(all-trans-polyprenyl)phenol 6-hydroxylase (prephenate) UbiU: AW19_3821; 2-(all-trans-polyprenyl)phenol 6-hydroxylase (prephenate) UbiV: AW19_3820.
5. 2-Polyprenyl-6-hydroxyphenol => 2-Polyprenyl-6-methoxyphenol. Reaction R08769 (ubiG), as in step 5 of reaction sequence 2.
6. 2-Polyprenyl-6-methoxyphenol => 2-Methoxy-6-all-trans-polyprenyl-1,4-benzoquinol. 2-Polyprenyl-6-methoxyphenol + Prephenate + Acceptor <=> 2-Methoxy-6-all-trans-polyprenyl-1,4-benzoquinol + Phenylpyruvate + CO2 + Reduced acceptor (R13440, EC 1.97.1.15). Catalysed by 2-(all-trans-polyprenyl)phenol 6-hydroxylase (prephenate) UbiU: AW19_3821; 2-(all-trans-polyprenyl)phenol 6-hydroxylase (prephenate) UbiV: AW19_3820.
7. 2-Methoxy-6-all-trans-polyprenyl-1,4-benzoquinol => 5-Methoxy-2-methyl-3-(all-trans-polyprenyl)benzene-1,4-diol. Reaction R09737 (ubiE), as in step 7 of reaction sequence 2.
8. 5-Methoxy-2-methyl-3-(all-trans-polyprenyl)benzene-1,4-diol => 3-Demethylubiquinol. 5-Methoxy-2-methyl-3-(all-trans-polyprenyl)benzene-1,4-diol + Prephenate + Acceptor <=> 3-Demethylubiquinol + Phenylpyruvate + CO2 + Reduced acceptor (R13441, EC 1.97.1.15). Catalysed by 2-(all-trans-polyprenyl)phenol 6-hydroxylase (prephenate) UbiU: AW19_3821; 2-(all-trans-polyprenyl)phenol 6-hydroxylase (prephenate) UbiV: AW19_3820.
9. 3-Demethylubiquinol => Ubiquinol. Reaction R12657 (ubiG), as in step 9 of reaction sequence 2.

Further reactions
Phylloquinone => Phylloquinol. Phylloquinone + NADH + H+ <=> Phylloquinol + NAD+ (R03816, EC 1.6.5.2). Catalysed by NAD(P)H dehydrogenase (quinone): wrbA (AW19_913); NAD(P)H dehydrogenase (quinone): AW19_1533.
Links 2-Polyprenyl-3-methyl-6-methoxy-1,4-benzoquinone and 2-Polyprenyl-3-methyl-5-hydroxy-6-methoxy-1,4-benzoquinone. 2-Polyprenyl-3-methyl-6-methoxy-1,4-benzoquinone + Reduced acceptor + Oxygen <=> 2-Polyprenyl-3-methyl-5-hydroxy-6-methoxy-1,4-benzoquinone + Acceptor + H2O (R08775, EC 1.14.13.-). Catalysed by 3-demethoxyubiquinol 3-hydroxylase: ubiF.
Menaquinone => Menaquinol. Menaquinone + H+ + NADH <=> Menaquinol + NAD+ (R02964, EC 1.6.5.2). Catalysed by NAD(P)H dehydrogenase (quinone): wrbA; NAD(P)H dehydrogenase (quinone): AW19_1533.
2-Polyprenyl-6-methoxyphenol + Oxygen <=> 2-Polyprenyl-6-methoxy-1,4-benzoquinone + H2O (R08773, EC 1.14.13.-). Catalysed by 2-octaprenyl-6-methoxyphenol hydroxylase: ubiH.
2-Polyprenyl-6-methoxy-1,4-benzoquinone + S-Adenosyl-L-methionine <=> 2-Polyprenyl-3-methyl-6-methoxy-1,4-benzoquinone + S-Adenosyl-L-homocysteine (R08774). Catalysed by demethylmenaquinone methyltransferase / 2-methoxy-6-polyprenyl-1,4-benzoquinol methylase: ubiE.

Other genes on the map
AW19_3822: hypothetical protein [K24843]

This pathway is Ubiquinone and other terpenoid-quinone biosynthesis - Yersinia frederiksenii.
KEGG pathway yfr00130
Class: Metabolism > Metabolism of cofactors and vitamins

Modules complete in this genome
Menaquinone biosynthesis, chorismate (+ polyprenyl-PP) => menaquinol (M00116)
Ubiquinone biosynthesis, prokaryotes, chorismate (+ polyprenyl-PP) => ubiquinol (M00117)
Ubiquinone biosynthesis, O2-independent, prokaryotes, chorismate (+ polyprenyl-PP) => ubiquinol (M00989)
